Cellular respiration > oxidative phosphorylation > ATP synthase complex > peripheral MF1 subcomplex > subunit delta_
Galdieria sulphuraria, MapMan bin assignment (Mercator4 X4, Ensembl Plants 39)

Identifier: 2.4.6.2.5
Parent bin: Cellular respiration > oxidative phosphorylation > ATP synthase complex > peripheral MF1 subcomplex

Genes assigned to this bin (1):
- Gasu_47570 (F-type H+-transporting ATPase subunit delta)
